Organism: Wenxinia marina DSM 24838. Proteins placed by automatic annotation (unreviewed entries).

Sub-pathway: L-tryptophan from chorismate
Step 1 of 5: anthranilate synthase (EC 4.1.3.27). Genes: trpE (Wenmar_02652, A0A0D0NKS9)
  chorismate + L-glutamine = anthranilate + pyruvate + L-glutamate + H(+) [RHEA:21732]
Step 2 of 5: anthranilate phosphoribosyltransferase (EC 2.4.2.18). Genes: trpD (Wenmar_02656, A0A0D0Q2Z6)
  N-(5-phospho-beta-D-ribosyl)anthranilate + diphosphate = 5-phospho-alpha-D-ribose 1-diphosphate + anthranilate [RHEA:11768]
Step 3 of 5: phosphoribosylanthranilate isomerase (EC 5.3.1.24). Genes: trpF (Wenmar_03937, A0A0D0Q4N0)
  N-(5-phospho-beta-D-ribosyl)anthranilate = 1-(2-carboxyphenylamino)-1-deoxy-D-ribulose 5-phosphate [RHEA:21540]
Step 4 of 5: indole-3-glycerol-phosphate synthase (EC 4.1.1.48). Genes: trpC (Wenmar_02658, A0A0D0PBT6)
  1-(2-carboxyphenylamino)-1-deoxy-D-ribulose 5-phosphate + H(+) = (1S,2R)-1-C-(indol-3-yl)glycerol 3-phosphate + CO2 + H2O [RHEA:23476]
Step 5 of 5: tryptophan synthase (EC 4.2.1.20). Genes: trpB (Wenmar_03509, A0A0D0QAS2), trpA (Wenmar_00091, A0A0D0QGC8)
  (1S,2R)-1-C-(indol-3-yl)glycerol 3-phosphate + L-serine = D-glyceraldehyde 3-phosphate + L-tryptophan + H2O [RHEA:10532]

Pathway: L-tryptophan biosynthesis (amino-acid biosynthesis) in Wenxinia marina DSM 24838.
